L-tryptophan degradation via kynurenine pathway in Rotaria sordida

Class: Amino-acid degradation. Proteins placed by automatic annotation (unreviewed entries).

Sub-pathway: L-kynurenine from L-tryptophan
Step 1 of 2: tryptophan 2,3-dioxygenase (EC 1.13.11.11). Genes: JXQ802_LOCUS22976 (A0A814UMV1), JXQ802_LOCUS23186 (A0A814UT00), JXQ802_LOCUS25997 (A0A814YMG2), JXQ802_LOCUS26014 (A0A814YPG3)
  L-tryptophan + O2 = N-formyl-L-kynurenine [RHEA:24536]
